AMP biosynthesis via salvage pathway in Thamnidium elegans

Class: Purine metabolism. Proteins placed by automatic annotation (unreviewed entries).

Sub-pathway: AMP from adenosine
Step 1 of 1: adenosine kinase (EC 2.7.1.20). Genes: INT48_000952 (A0A8H7SII5)
  adenosine + ATP = AMP + ADP + H(+) [RHEA:20824]
